MapMan bin: Redox homeostasis > enzymatic reactive oxygen species scavengers > catalase
Species: Arabidopsis thaliana
Database: MapMan bin assignment (Mercator4 X4, Ensembl Plants 39)
Identifier: 10.2.1
Parent bin: Redox homeostasis > enzymatic reactive oxygen species scavengers

Genes assigned to this bin (3):
- CAT1 (catalase 1)
- CAT3
- CAT2
